Organism: Homo sapiens
Evidence: text mining, prediction, high-throughput screens or automatic expansion of pathway diagrams; not curated as such by hand

Text-mined or predicted regulation:
- Transcription factors without a cited paper, each regulates transcription of [this gene product]: CEBPA, MITF [ARACNe-GTEx, PAZAR, DoRothEA confidence D]; CTCF, E2F1, E2F4, EGR1, ETS1, FOXA1, RUNX1, STAT1, TFAP2C [PAZAR, DoRothEA confidence D]; MYB, SOX6 [ReMap, DoRothEA confidence D]

Target: HADH
Identifier: Q16836
Protein name: Hydroxyacyl-coenzyme A dehydrogenase, mitochondrial